Isoprenoid biosynthesis in Humisphaera borealis M1803

Genome GCF_015169395.1 (Planctomycetota); 10 of 18 orthologous groups present.

- GpsA, Glycerol-3-phosphate dehydrogenase (COG0240; EC 1.1.1.94): IPV69_RS14455 (WP_206290393.1, 336 aa)
  (1) sn-glycerol 3-phosphate + NAD(+) = dihydroxyacetone phosphate + NADH + H(+). (2) sn-glycerol 3-phosphate + NADP(+) = dihydroxyacetone phosphate + NADPH + H(+)
- ERG12, Mevalonate kinase (COG1577; EC 2.7.1.36): IPV69_RS06540 (WP_206294118.1, 335 aa)
  (R)-mevalonate + ATP = (R)-5-phosphomevalonate + ADP + H(+)
- Idi, Isopentenyldiphosphate isomerase (COG1443; EC 5.3.3.2): IPV69_RS05120 (WP_206293841.1, 188 aa)
  isopentenyl diphosphate = dimethylallyl diphosphate
- Dxr, 1-deoxy-D-xylulose 5-phosphate reductoisomerase (COG0743; EC 1.1.1.267): IPV69_RS14395 (WP_206290381.1, 391 aa)
  2-C-methyl-D-erythritol 4-phosphate + NADP(+) = 1-deoxy-D-xylulose 5-phosphate + NADPH + H(+)
- IspA, Geranylgeranyl pyrophosphate synthase (COG0142; EC 2.5.1.10): IPV69_RS12895 (WP_206295523.1, 360 aa), IPV69_RS20720 (WP_206291629.1, 335 aa), IPV69_RS20740 (WP_206291633.1, 584 aa), IPV69_RS22630 (WP_206292001.1, 343 aa)
  isopentenyl diphosphate + (2E)-geranyl diphosphate = (2E,6E)-farnesyl diphosphate + diphosphate
- IspD, 2-C-methyl-D-erythritol 4-phosphate cytidylyltransferase (COG1211; EC 2.7.7.60): IPV69_RS02800 (WP_206293394.1, 236 aa), IPV69_RS16610 (WP_206290809.1, 231 aa)
  2-C-methyl-D-erythritol 4-phosphate + CTP + H(+) = 4-CDP-2-C-methyl-D-erythritol + diphosphate
- IspE, 4-diphosphocytidyl-2-C-methyl-D-erythritol 2-phosphate synthase (COG1947; EC 2.7.1.148): IPV69_RS12980 (WP_206295540.1, 330 aa)
  4-CDP-2-C-methyl-D-erythritol + ATP = 4-CDP-2-C-methyl-D-erythritol 2-phosphate + ADP + H(+)
- IspF, 2-C-methyl-D-erythritol 2,4-cyclodiphosphate synthase (COG0245; EC 4.6.1.12): IPV69_RS26050 (WP_206292658.1, 164 aa)
  4-CDP-2-C-methyl-D-erythritol 2-phosphate = 2-C-methyl-D-erythritol 2,4-cyclic diphosphate + CMP
- IspG, 4-hydroxy-3-methylbut-2-enyl diphosphate synthase IspG/GcpE (COG0821; EC 1.17.7.1;EC 1.17.7.3): IPV69_RS26290 (WP_261361983.1, 429 aa)
  (2E)-4-hydroxy-3-methylbut-2-enyl diphosphate + 2 oxidized [2Fe-2S]-[ferredoxin] + H2O = 2-C-methyl-D-erythritol 2,4-cyclic diphosphate + 2 reduced [2Fe-2S]-[ferredoxin] + H(+); (2E)-4-hydroxy-3-methylbut-2-enyl diphosphate + oxidized [flavodoxin] + H2O + 2 H(+) = 2-C-methyl-D-erythritol 2,4-cyclic diphosphate + reduced [flavodoxin]
- IspH, 4-Hydroxy-3-methylbut-2-enyl diphosphate reductase IspH (COG0761; EC 1.17.7.4): IPV69_RS18930 (WP_206291281.1, 312 aa)
  (1) isopentenyl diphosphate + 2 oxidized [2Fe-2S]-[ferredoxin] + H2O = (2E)-4-hydroxy-3-methylbut-2-enyl diphosphate + 2 reduced [2Fe-2S]-[ferredoxin] + 2 H(+). (2) dimethylallyl diphosphate + 2 oxidized [2Fe-2S]-[ferredoxin] + H2O = (2E)-4-hydroxy-3-methylbut-2-enyl diphosphate + 2 reduced [2Fe-2S]-[ferredoxin] + 2 H(+)
Not found in this genome: GlpA (COG0578), DAK1 (COG2376), GldA (COG0371), PksG (COG3425), HMG1 (COG1257), ERG8 (COG3890), MVD1 (COG3407), LldD (COG1304)
